A KEGG organism pathway
Organism: Serratia entomophila (Prokaryotes > Bacteria > Enterobacteria > Serratia)
Projected from a reference pathway through KEGG orthologs, so not all of it need apply to this organism.

## Reactions
5-Oxopentanoate <=> Glutarate. 5-Oxopentanoate + NAD+ + H2O <=> Glutarate + NADH + H+ (R02401, EC 1.2.1.20). Catalysed by succinate-semialdehyde dehydrogenase / glutarate-semialdehyde dehydrogenase: KHA73_12575, gabD (KHA73_15255), KHA73_20810.
Crotonoyl-CoA => (S)-3-Hydroxybutanoyl-CoA. (S)-3-Hydroxybutanoyl-CoA <=> Crotonoyl-CoA + H2O (R03026, EC 4.2.1.17). Catalysed by enoyl-CoA hydratase: KHA73_15170; 3-hydroxyacyl-CoA dehydrogenase / enoyl-CoA hydratase / 3-hydroxybutyryl-CoA epimerase: fadJ (KHA73_17015); 3-hydroxyacyl-CoA dehydrogenase / enoyl-CoA hydratase / 3-hydroxybutyryl-CoA epimerase / enoyl-CoA isomerase: fadB (KHA73_22050).
(S)-3-Hydroxybutanoyl-CoA <=> Acetoacetyl-CoA. (S)-3-Hydroxybutanoyl-CoA + NAD+ <=> Acetoacetyl-CoA + NADH + H+ (R01975, EC 1.1.1.35). Catalysed by 3-hydroxyacyl-CoA dehydrogenase / enoyl-CoA hydratase / 3-hydroxybutyryl-CoA epimerase: fadJ; 3-hydroxyacyl-CoA dehydrogenase / enoyl-CoA hydratase / 3-hydroxybutyryl-CoA epimerase / enoyl-CoA isomerase: fadB.
Acetoacetyl-CoA => Acetyl-CoA. 2 Acetyl-CoA <=> CoA + Acetoacetyl-CoA (R00238, EC 2.3.1.9). Catalysed by acetyl-CoA C-acetyltransferase: KHA73_02390.
L-Lysine <=> D-Lysine (R00460, EC 5.1.1.10). Catalysed by amino-acid racemase: KHA73_17235.
Delta1-Piperideine-2-carboxylate => L-Pipecolate. L-Pipecolate + NADP+ <=> Delta1-Piperideine-2-carboxylate + NADPH + H+ (R02203, EC 1.5.1.21). Catalysed by delta1-piperideine-2-carboxylate reductase: KHA73_09180.
2-Oxoadipate => (R)-2-Hydroxyglutarate. 2-Oxoadipate + Oxygen <=> (R)-2-Hydroxyglutarate + CO2 (R13011, EC 1.13.11.93). Catalysed by 2-oxoadipate dioxygenase/decarboxylase: KHA73_08730.
(R)-2-Hydroxyglutarate <=> 2-Oxoglutarate (R13036, EC 1.1.-.-). Catalysed by (R)-2-hydroxyglutarate dehydrogenase: KHA73_11055.
[Dihydrolipoyllysine-residue succinyltransferase] S-glutaryldihydrolipoyllysine => Glutaryl-CoA. Glutaryl-CoA + Enzyme N6-(dihydrolipoyl)lysine <=> CoA + [Dihydrolipoyllysine-residue succinyltransferase] S-glutaryldihydrolipoyllysine (R02571, EC 2.3.1.61). Catalysed by 2-oxoglutarate dehydrogenase E2 component (dihydrolipoamide succinyltransferase): odhB (KHA73_06545).
Enzyme N6-(dihydrolipoyl)lysine => Enzyme N6-(lipoyl)lysine. Enzyme N6-(dihydrolipoyl)lysine + NAD+ <=> Enzyme N6-(lipoyl)lysine + NADH + H+ (R07618, EC 1.8.1.4). Catalysed by dihydrolipoyl dehydrogenase: lpdA (KHA73_20130), KHA73_23815.
L-Lysine => Cadaverine. L-Lysine <=> Cadaverine + CO2 (R00462, EC 4.1.1.18). Catalysed by lysine decarboxylase: KHA73_18925.
5-Aminopentanal => 5-Aminopentanoate. 5-Aminopentanal + NAD+ + H2O <=> 5-Aminopentanoate + NADH + H+ (R12215, EC 1.2.1.19). Catalysed by aminobutyraldehyde dehydrogenase: patD (KHA73_18260), KHA73_18285.

## Compounds on the reference map, across all species
Acetyl-CoA; 2-Oxoglutarate; Glycine; Succinate; L-Lysine; Thiamin diphosphate; Butanoyl-CoA; Acetoacetate; 2-Oxoadipate; Acetoacetyl-CoA; L-Pipecolate; 5-Aminopentanoate; N6-(L-1,3-Dicarboxypropyl)-L-lysine; (S)-2,3,4,5-Tetrahydropyridine-2-carboxylate; Carnitine; Glutarate; Glutaryl-CoA; D-Lysine; Crotonoyl-CoA; L-2-Aminoadipate; 5-Aminopentanamide; (R)-2-Hydroxyglutarate; (3S)-3,6-Diaminohexanoate; (S)-3-Hydroxybutanoyl-CoA; 4-Trimethylammoniobutanal; 4-Trimethylammoniobutanoate; (3S,5S)-3,5-Diaminohexanoate; Procollagen 5-hydroxy-L-lysine; (3S)-3-Hydroxy-N6,N6,N6-trimethyl-L-lysine; Cadaverine; Protein lysine; N6-Acetyl-L-lysine; 5-Acetamidopentanoate; (S)-2-Hydroxyglutarate; 6-Amino-2-oxohexanoate; 5-Oxopentanoate; 5-Phosphooxy-L-lysine; (S)-5-Amino-3-oxohexanoic acid; N6,N6,N6-Trimethyl-L-lysine; D-Lysopine; L-2-Aminoadipate 6-semialdehyde; Delta1-Piperideine-2-carboxylate; 5-(D-Galactosyloxy)-L-lysine-procollagen; (2R,5S)-2,5-Diaminohexanoate; L-3-Aminobutyryl-CoA; Protein N6-methyl-L-lysine; Protein N6,N6-dimethyl-L-lysine; Protein N6,N6,N6-trimethyl-L-lysine; 6-Acetamido-2-oxohexanoate; 2-Amino-5-oxohexanoate; [Dihydrolipoyllysine-residue succinyltransferase] S-glutaryldihydrolipoyllysine; 5-Aminopentanal; Enzyme N6-(lipoyl)lysine; Enzyme N6-(dihydrolipoyl)lysine; L-Hydroxylysine; 4-Carboxy-1-hydroxybutyryl-ThPP

The pathway described above: Lysine degradation - Serratia entomophila
KEGG pathway senp00310
Class: Metabolism > Amino acid metabolism

## Related pathways
Citrate cycle (TCA cycle); Lysine biosynthesis; Biotin metabolism
